Organism: Malassezia pachydermatis. Proteins placed by automatic annotation (unreviewed entries).

Sub-pathway: chorismate from D-erythrose 4-phosphate and phosphoenolpyruvate
Step 1 of 7: 3-deoxy-7-phosphoheptulonate synthase (EC 2.5.1.54). Genes: Malapachy_3594 (A0A0M8MXM5)
  D-erythrose 4-phosphate + phosphoenolpyruvate + H2O = 7-phospho-2-dehydro-3-deoxy-D-arabino-heptonate + phosphate [RHEA:14717]
Step 6 of 7: 3-phosphoshikimate 1-carboxyvinyltransferase (EC 2.5.1.19); 3-dehydroquinate synthase (EC 4.2.3.4); 3-dehydroquinate dehydratase (EC 4.2.1.10); shikimate dehydrogenase (NADP(+)) (EC 1.1.1.25); shikimate kinase (EC 2.7.1.71). Genes: Malapachy_1370 (A0A0M9VMY2)
  3-phosphoshikimate + phosphoenolpyruvate = 5-O-(1-carboxyvinyl)-3-phosphoshikimate + phosphate [RHEA:21256]
  7-phospho-2-dehydro-3-deoxy-D-arabino-heptonate = 3-dehydroquinate + phosphate [RHEA:21968]
  3-dehydroquinate = 3-dehydroshikimate + H2O [RHEA:21096]
  shikimate + NADP(+) = 3-dehydroshikimate + NADPH + H(+) [RHEA:17737]
  shikimate + ATP = 3-phosphoshikimate + ADP + H(+) [RHEA:13121]
Step 7 of 7: chorismate synthase (EC 4.2.3.5). Genes: Malapachy_1537 (A0A0M8MMP9)
  5-O-(1-carboxyvinyl)-3-phosphoshikimate = chorismate + phosphate [RHEA:21020]

Pathway: chorismate biosynthesis (metabolic intermediate biosynthesis) in Malassezia pachydermatis.
